A KEGG organism pathway
Organism: Paramormyrops kingsleyae (Eukaryotes > Animals > Fishes > other Teleostei)
The steps and any description are KEGG's general ones. This genome's genes are matched to them by orthology.

## Genes
- pop1 (111843718): ribonucleases P/MRP protein subunit POP1 [K01164; EC 3.1.26.5]
- 111841741: 5.8S ribosomal RNA [K01986]
- 111835914: casein kinase II subunit alpha [K03097; EC 2.7.11.1]
- 111843975: casein kinase II subunit alpha-like [K03097; EC 2.7.11.1]
- csnk2a1 (111845936): casein kinase II subunit alpha-like isoform X1 [K03097; EC 2.7.11.1]
- 111848081: casein kinase II subunit alpha'-like [K03097; EC 2.7.11.1]
- 111855748: casein kinase II subunit alpha-like [K03097; EC 2.7.11.1]
- csnk2a2b (111859200): casein kinase II subunit alpha' [K03097; EC 2.7.11.1]
- csnk2b (111839047): casein kinase II subunit beta [K03115]
- csnk2b (111842727): casein kinase II subunit beta [K03115]
- eif6 (111837579): translation initiation factor 6 [K03264]
- pop5 (111858675): ribonuclease P/MRP protein subunit POP5 [K03537; EC 3.1.26.5]
- pop4 (111846105): ribonuclease P protein subunit p29 [K03538; EC 3.1.26.5]
- 111853723: ribonuclease P protein subunit p30-like [K03539; EC 3.1.26.5]
- drosha (111850877): ribonuclease 3 [K03685; EC 3.1.26.3]
- gtpbp4 (111840233): nucleolar GTP-binding protein [K06943]
- riok1 (111858960): serine\/threonine-protein kinase RIO1 [K07178; EC 2.7.11.1]
- riok2 (111839145): serine\/threonine-protein kinase RIO2 [K07179; EC 2.7.11.1]
- nmd3 (111841423): 60S ribosomal export protein NMD3 [K07562]
- ran (111836278): GTP-binding nuclear protein Ran-like [K07936]
- 111851770: GTP-binding nuclear protein Ran [K07936]
- 111861077: GTP-binding nuclear protein Ran [K07936]
- rcl1 (111854174): RNA 3'-terminal phosphate cyclase-like protein [K11108]
- gar1 (111834458): H/ACA ribonucleoprotein complex subunit 1 [K11128]
- nhp2 (111848914): H/ACA ribonucleoprotein complex subunit 2 [K11129]
- nop10 (111856448): H/ACA ribonucleoprotein complex subunit 3 [K11130]
- dkc1 (111860861): H/ACA ribonucleoprotein complex subunit 4 [K11131; EC 5.4.99.-]
- nob1 (111832726): RNA-binding protein NOB1 [K11883]
- xrn2 (111859247): 5'-3' exoribonuclease 2 [K12619; EC 3.1.13.-]
- 111853876: NHP2-like protein 1 [K12845]
- snu13a (111856000): NHP2-like protein 1 [K12845]
- rexo2 (111850604): oligoribonuclease [K13288; EC 3.1.-.-]
- nxf1a (111834735): nuclear RNA export factor 1 isoform X1 [K14284]
- nxt2 (111853544): NTF2-related export protein 2 [K14285]
- xpo1a (111850785): exportin-1-like isoform X1 [K14290]
- xpo1b (111859037): exportin-1 isoform X1 [K14290]
- nat10 (111859455): N-acetyltransferase 10 [K14521; EC 2.3.1.-]
- rpp38 (111860665): ribonuclease P protein subunit p38 [K14523; EC 3.1.26.5]
- rpp25b (111848025): ribonuclease P protein subunit p25 [K14525; EC 3.1.26.5]
- 111848206: ribonuclease P protein subunit p25-like protein [K14525; EC 3.1.26.5]
- rpp25l (111857821): ribonuclease P protein subunit p25-like protein [K14525; EC 3.1.26.5]
- pop7 (111852896): ribonuclease P protein subunit p20 isoform X1 [K14527; EC 3.1.26.5]
- rpp40 (111858952): ribonuclease P protein subunit p40 [K14530; EC 3.1.26.5]
- efl1 (111844948): ribosome assembly protein 1 [K14536; EC 3.6.5.-]
- gnl2 (111848870): nuclear GTP-binding protein [K14537]
- gnl3 (111840544): nuclear GTP-binding protein [K14538]
- gnl3l (111856978): nuclear GTP-binding protein [K14538]
- lsg1 (111848150): large subunit GTPase 1 [K14539; EC 3.6.1.-]
- nol6 (111847288): U3 small nucleolar RNA-associated protein 22 [K14544]
- rrp7a (111853231): ribosomal RNA-processing protein 7 [K14545]
- wdr43 (111834293): U3 small nucleolar RNA-associated protein 5 [K14546]
- utp4 (111851813): U3 small nucleolar RNA-associated protein 4 [K14548]
- utp15 (111849901): U3 small nucleolar RNA-associated protein 15 [K14549]
- heatr1 (111853749): U3 small nucleolar RNA-associated protein 10 [K14550]
- wdr75 (111845384): NET1-associated nuclear protein 1 (U3 small nucleolar RNA-associated protein 17) [K14552]
- utp18 (111843245): U3 small nucleolar RNA-associated protein 18 [K14553]
- wdr36 (111836042): U3 small nucleolar RNA-associated protein 21 [K14554]
- tbl3 (111849113): U3 small nucleolar RNA-associated protein 13 [K14555]
- wdr3 (111856864): U3 small nucleolar RNA-associated protein 12 [K14556]
- utp6 (111833451): U3 small nucleolar RNA-associated protein 6 [K14557]
- pwp2h (111834051): periodic tryptophan protein 2 [K14558]
- mphosph10 (111846790): U3 small nucleolar RNA-associated protein MPP10 [K14559]
- imp3 (111836623): U3 small nucleolar ribonucleoprotein protein IMP3 [K14560]
- imp4 (111844755): U3 small nucleolar ribonucleoprotein protein IMP4 [K14561]
- fbl (111835631): rRNA 2'-O-methyltransferase fibrillarin [K14563; EC 2.1.1.-]
- nop56 (111843793): nucleolar protein 56 [K14564]
- nop58 (111840796): nucleolar protein 58 [K14565]
- fcf1 (111852467): U3 small nucleolar RNA-associated protein 24 [K14566]
- 111833677: U3 small nucleolar RNA-associated protein 14 [K14567]
- emg1 (111833958): ribosomal RNA small subunit methyltransferase NEP1 [K14568; EC 2.1.1.260]
- bms1 (111848411): ribosome biogenesis protein BMS1 [K14569]
- 111839664: RNA exonuclease [K14570; EC 3.1.-.-]
- rexo5 (111845535): RNA exonuclease [K14570; EC 3.1.-.-]
- rexo1 (111860264): RNA exonuclease [K14570; EC 3.1.-.-]
- nvl (111849053): ribosome biogenesis ATPase [K14571]
- mdn1 (111843032): midasin [K14572]
- rbm28 (111833305): nucleolar protein 4 [K14573]
- sbds (111847131): ribosome maturation protein SDO1 [K14574]
- afg2a (111835516): ATPase family gene 2 protein homolog A [K14575]
- ak6 (111850301): adenylate kinase isoenzyme 6 [K18532; EC 2.7.4.3]

This pathway is Ribosome biogenesis in eukaryotes - Paramormyrops kingsleyae.
KEGG pathway pki03008
Class: Genetic Information Processing > Translation
